Pathway: Neuroactive ligand signaling - Saccharomyces paradoxus
KEGG pathway spao04082
Organism: Saccharomyces paradoxus (Eukaryotes > Fungi > Ascomycetes > Saccharomycetes)
The steps and any description are KEGG's general ones. This genome's genes are matched to them by orthology.
Class: Environmental Information Processing > Signaling molecules and interaction

## Genes
- SPAR_B00090: Pkc1 [K02677; EC 2.7.11.13]
